Proteasome - Acidianus brierleyi
KEGG pathway abri03050
Organism: Acidianus brierleyi (Prokaryotes > Archaea > Thermoproteota > Acidianus)
Projected from a reference pathway through KEGG orthologs, so not all of it need apply to this organism.
Only part of this genome's gene assignments is listed here.
Class: Genetic Information Processing > Folding, sorting and degradation

The proteasome is a protein-destroying apparatus involved in many essential cellular functions, such as regulation of cell cycle, cell differentiation, signal transduction pathways, antigen processing for appropriate immune responses, stress signaling, inflammatory responses, and apoptosis. It is capable of degrading a variety of cellular proteins in a rapid and timely fashion and most substrate proteins are modified by ubiquitin before their degradation by the proteasome. The proteasome is a large protein complex consisting of a proteolytic core called the 20S particle and ancillary factors that regulate its activity in various ways. The most common form is the 26S proteasome containing one 20S core particle and two 19S regulatory particles that enable the proteasome to degrade ubiquitinated proteins by an ATP-dependent mechanism. Another form is the immunoproteasome containing two 11S regulatory particles, PA28 alpha and PA28 beta, which are induced by interferon gamma under the conditions of intensified immune response. Other regulatory particles include PA28 gamma and PA200. Although PA28 gamma also belongs to a family of activators of the 20S proteasome, it is localized within the nucleus and forms a homoheptamer. PA28 gamma has been implicated in the regulation of cell cycle progression and apoptosis. PA200 has been identified as a large nuclear protein that stimulates proteasomal hydrolysis of peptides.

Genes:
pan (DFR85_07375): proteasome regulatory subunit [K03420]
psmA (DFR85_07190): proteasome alpha subunit [K03432; EC 3.4.25.1]
psmB (DFR85_07405): proteasome beta subunit [K03433; EC 3.4.25.1]
psmB (DFR85_08365): proteasome beta subunit [K03433; EC 3.4.25.1]
